L-serine biosynthesis in Paenalkalicoccus suaedae

Class: Amino-acid biosynthesis. Proteins placed by automatic annotation (unreviewed entries).

Sub-pathway: L-serine from 3-phospho-D-glycerate
Step 1 of 3: phosphoglycerate dehydrogenase (EC 1.1.1.95); 2-oxoglutarate reductase (EC 1.1.1.399). Genes: FLK61_30540 (A0A859FFP5)
  (2R)-3-phosphoglycerate + NAD(+) = 3-phosphooxypyruvate + NADH + H(+) [RHEA:12641]
  (R)-2-hydroxyglutarate + NAD(+) = 2-oxoglutarate + NADH + H(+) [RHEA:49612]
Step 2 of 3: phosphoserine transaminase (EC 2.6.1.52). Genes: serC (FLK61_28855, A0A859FBV6)
  O-phospho-L-serine + 2-oxoglutarate = 3-phosphooxypyruvate + L-glutamate [RHEA:14329]
  4-(phosphooxy)-L-threonine + 2-oxoglutarate = (R)-3-hydroxy-2-oxo-4-phosphooxybutanoate + L-glutamate [RHEA:16573]
